1-deoxy-D-xylulose 5-phosphate biosynthesis in Neoroseomonas marina

Class: Metabolic intermediate biosynthesis. Proteins placed by automatic annotation (unreviewed entries).

Sub-pathway: 1-deoxy-D-xylulose 5-phosphate from D-glyceraldehyde 3-phosphate and pyruvate
Step 1 of 1: 1-deoxy-D-xylulose-5-phosphate synthase (EC 2.2.1.7). Genes: dxs (GWK16_17585, A0A848EHZ9)
  D-glyceraldehyde 3-phosphate + pyruvate + H(+) = 1-deoxy-D-xylulose 5-phosphate + CO2 [RHEA:12605]

Not placed at a step:
Member: pyruvate dehydrogenase (acetyl-transferring) (EC 1.2.4.1). Genes: GWK16_13815 (A0A848EEA7)
  N(6)-[(R)-lipoyl]-L-lysyl-[protein] + pyruvate + H(+) = N(6)-[(R)-S(8)-acetyldihydrolipoyl]-L-lysyl-[protein] + CO2 [RHEA:19189]
